Organism: Pandoraea faecigallinarum. Proteins placed by automatic annotation (unreviewed entries).

Other members. Genes: AB870_17655 (A0A0H3WUZ4)

Pathway: protoheme biosynthesis (porphyrin-containing compound metabolism) in Pandoraea faecigallinarum.
